N-acetylmuramate degradation in Companilactobacillus allii

Class: Amino-sugar metabolism. Proteins placed by automatic annotation (unreviewed entries).

Member: N-acetylmuramic acid 6-phosphate etherase (EC 4.2.1.126). Genes: murQ (BTM29_03275, A0A1P8Q1C9)
  N-acetyl-D-muramate 6-phosphate + H2O = N-acetyl-D-glucosamine 6-phosphate + (R)-lactate [RHEA:26410]
